Folate metabolism in Lachnospiraceae nov ERR2230144
Subsystem of AGORA2 Lachnospiraceae nov ERR2230144, a genome-scale metabolic model of Lachnospiraceae nov ERR2230144, version 2.01. It holds 13 reactions and 9 genes.
Reactions are grouped by the subsystem they have in other AGORA2 strains.

1. alkaline phosphatase (Dihydroneopterin) (AKP1), EC 3.1.3.1
   7,8-dihydroneopterin 3-triphosphate(4-) + 3 Water -> Dihydroneopterin + 2 proton + 3 hydrogenphosphate  (cytoplasm)
   Genes: ERR2230144.contigs.RAST.CDS.2014
   MetaNetX MNXR603

2. Meso-diaminopimelate D-dehydrogenase (DAPMDH), EC 1.4.1.16
   meso-2,6-Diaminoheptanedioate + Water + Nicotinamide adenine dinucleotide phosphate <-> proton + L-2-Amino-6-oxopimelate + Nicotinamide adenine dinucleotide phosphate - reduced + Ammonium  (cytoplasm)
   Genes: ERR2230144.contigs.RAST.CDS.1739
   MetaNetX MNXR93769

3. dihydrofolate synthase (DHFS), EC 6.3.2.12
   ATP + Dihydropteroate + L-glutamate -> ADP + 7,8-Dihydrofolate + proton + hydrogenphosphate  (cytoplasm)
   Genes: ERR2230144.contigs.RAST.CDS.3788 and ERR2230144.contigs.RAST.CDS.3788
   MetaNetX MNXR32670

4. dihydrofolate reductase (DHFOR2), EC 1.5.1.3
   7,8-Dihydrofolate + Nicotinamide adenine dinucleotide phosphate <-> Folate + Nicotinamide adenine dinucleotide phosphate - reduced  (cytoplasm)
   Genes: ERR2230144.contigs.RAST.CDS.860
   MetaNetX MNXR2269

5. Dihydrofolate Reductase (DHFR), EC 1.5.1.3
   7,8-Dihydrofolate + proton + Nicotinamide adenine dinucleotide phosphate - reduced <-> Nicotinamide adenine dinucleotide phosphate + 5,6,7,8-Tetrahydrofolate  (cytoplasm)
   Genes: ERR2230144.contigs.RAST.CDS.860
   Rhea 15012; KEGG R00939; MetaNetX MNXR97401

6. TetrahydrofolateL-glutamate gamma-ligase (ADP-forming) (FPGS_tm), EC 6.3.2.17
   ATP + L-glutamate + 5,6,7,8-Tetrahydrofolate -> ADP + proton + hydrogenphosphate + Tetrahydrofolyl-[Glu](2)  (cytoplasm)
   Genes: ERR2230144.contigs.RAST.CDS.3788 and ERR2230144.contigs.RAST.CDS.3788
   MetaNetX MNXR82872

7. Formate-Tetrahydrofolate Ligase (FTHFL), EC 6.3.2.17
   ATP + Formate + 5,6,7,8-Tetrahydrofolate -> 10-Formyltetrahydrofolate + ADP + hydrogenphosphate  (cytoplasm)
   Genes: ERR2230144.contigs.RAST.CDS.2246
   MetaNetX MNXR2319

8. Folylpolyglutamate Synthetase (10Fthf) (FPGS7), EC 6.3.2.17
   10-Formyltetrahydrofolate + ATP + 4 L-glutamate -> 10-formyltetrahydrofolate-[Glu](5) + ADP + 3 Water + proton + hydrogenphosphate  (cytoplasm)
   Genes: ERR2230144.contigs.RAST.CDS.3788 and ERR2230144.contigs.RAST.CDS.3788
   MetaNetX MNXR81305

9. Methenyltetrahydrofolate Cyclohydrolase (MTHFC), EC 3.5.4.9
   Water + 5,10-Methenyltetrahydrofolate <-> 10-Formyltetrahydrofolate + proton  (cytoplasm)
   Genes: ERR2230144.contigs.RAST.CDS.2246 or (ERR2230144.contigs.RAST.CDS.104 and ERR2230144.contigs.RAST.CDS.104)
   Rhea 23703; KEGG R01655; MetaNetX MNXR101748

10. Formiminotetrahydrofolate Cyclodeaminase (Ec 4.3.1.4) (FORTHFC), EC 3.2.1.18
   5-Formiminotetrahydrofolate + 2 proton <-> 5,10-Methenyltetrahydrofolate + Ammonium  (cytoplasm)
   Genes: ERR2230144.contigs.RAST.CDS.103
   MetaNetX MNXR82885

11. Methylenetetrahydrofolate Dehydrogenase (NADP) (MTHFD), EC 1.5.1.5
   5,10-Methylenetetrahydrofolate + Nicotinamide adenine dinucleotide phosphate <-> 5,10-Methenyltetrahydrofolate + Nicotinamide adenine dinucleotide phosphate - reduced  (cytoplasm)
   Genes: ERR2230144.contigs.RAST.CDS.104 and ERR2230144.contigs.RAST.CDS.104
   Rhea 22815; KEGG R01220; MetaNetX MNXR101749

12. 5-Formethyltetrahydrofolate Cyclo-Ligase (FTHFCL), EC 6.3.3.2
   5-formyltetrahydrofolate(2-) + ATP -> ADP + 5,10-Methenyltetrahydrofolate + hydrogenphosphate  (cytoplasm)
   Genes: ERR2230144.contigs.RAST.CDS.2810
   Rhea 10491; KEGG R02301; MetaNetX MNXR99668

13. methylenetetrahydrofolate reductase NADPH2 (METFR), EC 1.5.1.20
   5-Methyltetrahydrofolate + Nicotinamide adenine dinucleotide phosphate <-> 2 proton + 5,10-Methylenetetrahydrofolate + Nicotinamide adenine dinucleotide phosphate - reduced  (cytoplasm)
   Genes: ERR2230144.contigs.RAST.CDS.790
   MetaNetX MNXR3645